One subsystem of EMBL GEMs Methylocapsa acidiphila B2, a genome-scale metabolic model of Methylocapsa acidiphila B2: 6 reactions and 4 genes.
The model file names no subsystems; reactions are grouped by the subsystem or pathway that their identifiers have in BiGG, VMH, KEGG or MetaCyc, so a group may be only a fragment of its pathway.

reaction | equation | compartment | EC | gene rule | PMID
Quinon:iron(III) oxidoreductase | 2 Fe3+ [extracellular space] + Ubiquinol [cytosol] => 2 Fe2+ [extracellular space] + 2 H+ [extracellular space] + Ubiquinone [cytosol] | several | - | - | -
NADH dehydrogenase | 3 H+ [cytosol] + NADH [cytosol] + Ubiquinone [cytosol] => NAD+ [cytosol] + 2 H+ [extracellular space] + Ubiquinol [cytosol] | several | - | WP_026606515.1 | -
Cytochrome b Cytochrome c electron transfer | Ferrocytochrome c C42H53FeN8O6S2 + Ferricytochrome c <=> Ferricytochrome b + Ferrocytochrome C | cytosol | - | WP_026606723.1 | -
Cytochrome b Menaquinone oxidoreductase | Menaquinol 8 [cytosol] + 2 Ferricytochrome b [cytosol] => Menaquinone 8 [cytosol] + 2 H+ [periplasm] + 2 Ferrocytochrome c C42H53FeN8O6S2 [cytosol] | several | - | - | -
Ferredoxin NADPH linked hydrogenase | 2 H2 + NADP+ + Ferredoxin (oxidized form 4:2) <=> 3 H+ + NADPH + Ferredoxin (reduced form 4:2) | cytosol | - | - | -
NAD:FAD oxidoreductase | FADH2 + 2 NAD+ + Ferredoxin (reduced form 4:2) <=> FAD + 2 NADH + Ferredoxin (oxidized form 4:2) | cytosol | - | WP_026607441.1 and WP_026607442.1 | -

Subsystem: Energy Metabolism